Entner-Doudoroff pathway in Oxalicibacterium faecigallinarum

Class: Carbohydrate metabolism. Proteins placed by automatic annotation (unreviewed entries).

Member: phosphogluconate dehydratase (EC 4.2.1.12). Genes: edd (GCM10008066_11730, A0A8J3F2R3)
  6-phospho-D-gluconate = 2-dehydro-3-deoxy-6-phospho-D-gluconate + H2O [RHEA:17277]
